L-methionine biosynthesis via salvage pathway in Vibrio palustris

Class: Amino-acid biosynthesis. Proteins placed by automatic annotation (unreviewed entries).

Sub-pathway: S-methyl-5-thio-alpha-D-ribose 1-phosphate from S-methyl-5'-thioadenosine (hydrolase route)
Step 1 of 2: adenosylhomocysteine nucleosidase (EC 3.2.2.9); methylthioadenosine nucleosidase (EC 3.2.2.16). Genes: mtnN (VPAL9027_00058, A0A1R4AZR2)
  S-methyl-5'-thioadenosine + H2O = 5-(methylsulfanyl)-D-ribose + adenine [RHEA:13617]
  S-adenosyl-L-homocysteine + H2O = S-(5-deoxy-D-ribos-5-yl)-L-homocysteine + adenine [RHEA:17805]
  5'-deoxyadenosine + H2O = 5-deoxy-D-ribose + adenine [RHEA:29859]
